Organism: Virgibacillus profundi. Proteins placed by automatic annotation (unreviewed entries).

Member: glucose-1-phosphate adenylyltransferase (EC 2.7.7.27). Genes: glgC (CIL05_03480, A0A2A2IHR7)
  alpha-D-glucose 1-phosphate + ATP + H(+) = ADP-alpha-D-glucose + diphosphate [RHEA:12120]
Member: starch synthase (EC 2.4.1.21). Genes: glgA (CIL05_03470, A0A2A2IGY2)
  [(1->4)-alpha-D-glucosyl](n) + ADP-alpha-D-glucose = [(1->4)-alpha-D-glucosyl](n+1) + ADP + H(+) [RHEA:18189]
Other members. Genes: glgB (CIL05_03485, A0A2A2II54)

Pathway: glycogen biosynthesis (glycan biosynthesis) in Virgibacillus profundi.
